RTN4RL1: predicted functional interactions
Reactome functional interaction network. Organism: Homo sapiens.

- RTN4RL1 has a predicted functional interaction (classifier score) with RTN4RL2 (0.91).